Glycine biosynthesis in Flagellimonas nanhaiensis

Class: Amino-acid biosynthesis. Proteins placed by automatic annotation (unreviewed entries).

Sub-pathway: glycine from L-serine
Step 1 of 1: glycine hydroxymethyltransferase (EC 2.1.2.1). Genes: glyA (DX873_04060, A0A371JU69)
  (6R)-5,10-methylene-5,6,7,8-tetrahydrofolate + glycine + H2O = (6S)-5,6,7,8-tetrahydrofolate + L-serine [RHEA:15481]
